MapMan bin: Phytohormone action > signalling peptides > NCRP (non-cysteine-rich-peptide) category > TDL-peptide activity > TDL-peptide receptor (EMS1/MSP1)
Species: Helianthus annuus
Database: MapMan bin assignment (PLAZA 5.0)
Identifier: 11.10.1.7.2
Parent bin: Phytohormone action > signalling peptides > NCRP (non-cysteine-rich-peptide) category > TDL-peptide activity

Genes assigned to this bin (6):
- HanXRQChr09g0253741
- HanXRQChr10g0293931
- HanXRQChr10g0293951
- HanXRQChr14g0436271
- HanXRQChr14g0462251
- HanXRQChr15g0470271
